Organism: Cyclobacterium qasimii. Proteins placed by automatic annotation (unreviewed entries).

Other members. Genes: lspA (CQA01_40120, A0A512CGX9)

Pathway: lipoprotein biosynthesis (signal peptide cleavage) (protein modification) in Cyclobacterium qasimii.
